Pathway: Atrazine degradation - Komagataella phaffii
KEGG pathway ppa00791
Organism: Komagataella phaffii (Eukaryotes > Fungi > Ascomycetes > Pichiomycetes)
Projected from a reference pathway through KEGG orthologs, so not all of it need apply to this organism.
Class: Metabolism > Xenobiotics biodegradation and metabolism

[Reactions]
Urea => Urea-1-carboxylate. ATP + Urea + HCO3- <=> ADP + Orthophosphate + Urea-1-carboxylate (R00774, EC 6.3.4.6). Catalysed by urea carboxylase / allophanate hydrolase: PAS_chr4_0173.
Urea-1-carboxylate => CO2. Urea-1-carboxylate + H2O <=> 2 CO2 + 2 Ammonia (R00005, EC 3.5.1.54). Catalysed by urea carboxylase / allophanate hydrolase: PAS_chr4_0173.
